MapMan bin: Amino acid metabolism > shikimate group amino acid biosynthesis > shikimate pathway > 3-dehydroquinate dehydratase and shikimate dehydrogenase
Species: Spirodela polyrhiza
Database: MapMan bin assignment (MapMan store resource 545)
Identifier: 4.5.1.3
Parent bin: Amino acid metabolism > shikimate group amino acid biosynthesis > shikimate pathway

Genes assigned to this bin (1):
- spipo3g0042800
